Chloroalkane and chloroalkene degradation in Paenibacillus oralis
Subsystem of 2490856.3 (emmamglass/ProbioticsAndWomensHealth), a genome-scale metabolic model of Paenibacillus oralis. It holds 8 reactions and 22 genes.
The model file names no subsystems; reactions are grouped by the subsystem or pathway that their identifiers have in BiGG, VMH, KEGG or MetaCyc, so a group may be only a fragment of its pathway.
Gene identifiers with a prefix, such as geo:Geob_2455, appear to be sequence matches in KEGG and can belong to other species.

1. Reduced Ferredoxin:Acetylene Oxidoreductase (Atp-Hydrolysing), EC 1.18.6.1
   Ethyne + H2O + ATP + H+ + Reducedferredoxin ⇌ Ethylene + ADP + Phosphate + Oxidizedferredoxin  (cytosol)
   Genes: geo:Geob_2455 or dku:Desku_2200 or clc:Calla_1193 or pta:HPL003_13090 or tto:Thethe_01852 or pkb:B4V02_20055 or cthm:CFE_2295 or ppoy:RE92_06760 or mvn:Mevan_1152

2. cis-1,3-Dichloropropene chlorohydrolase, EC 3.8.1.5
   cis-1,3-Dichloropropene + H2O ⇌ cis-3-Chloro-2-propene-1-ol + H+ + Cl-  (cytosol)
   Genes: dia:Dtpsy_1592

3. 1,2-Dichloroethane halidohydrolase, EC 3.8.1.5
   Dutch liquid + H2O ⇌ 2-Chloroethanol + H+ + Cl-  (cytosol)
   Genes: dia:Dtpsy_1592

4. trans-1,3-Dichloropropene chlorohydrolase, EC 3.8.1.5
   trans-1,3-Dichloropropene + H2O ⇌ trans-3-Chloro-2-propene-1-ol + H+ + Cl-  (cytosol)
   Genes: dia:Dtpsy_1592

5. cis-3-Chloro-2-propene-1-ol:NAD+ oxidoreductase, EC 1.1.1.1
   NAD + cis-3-Chloro-2-propene-1-ol ⇌ NADH + H+ + cis-3-Chloroallyl aldehyde  (cytosol)
   Genes: ckl:CKL_1077 or reh:H16_B1699 or hya:HY04AAS1_1631 or pkb:B4V02_23625 or plen:EIM92_13435 or bce:BC3498 or bur:Bcep18194_B2077 or paen:P40081_21210 or ppol:X809_28720 or ppq:PPSQR21_025320

6. rxn06890, EC 1.2.1.3
   cis-3-Chloroallyl aldehyde + H2O → cis-3-Chloroacrylic acid + 3 H+  (cytosol)
   Genes: bxe:Bxe_B1418

7. Chloroacetaldehyde:NAD+ oxidoreductase, EC 1.2.1.-, 1.2.1.3
   2-Chloroethanal + H2O + NAD ⇌ Chloroacetic acid + NADH + 2 H+  (cytosol)
   Genes: bxe:Bxe_B1418

8. Formaldehyde dehydrogenase, EC 1.2.1.46
   H2O + NAD + Formaldehyde ⇌ NADH + Formate + 2 H+  (cytosol)
   Genes: malk:MalAC0309_0109